Organism: Gallus gallus

Inferred computationally, by protein orthology, from the curated human pathway; names of forms and residue numbers follow that pathway's proteins.

Steps:

Step 1: WNT5A binds FZD4
Reaction: FZD4 [plasma membrane] + N4GlycoAsn-PalmS WNT5A(36-380) [extracellular region] → N4GlycoAsn-PalmS-WNT5A:FZD4 [plasma membrane]
Where:
  N4GlycoAsn-PalmS WNT5A(36-380): with N4-glycosyl-L-asparagine, O-palmitoleyl-L-serine at 244
  N4GlycoAsn-PalmS-WNT5A:FZD4 = complex of FZD4, N4GlycoAsn-PalmS WNT5A(36-380)
Evidence (PubMed): 12958364
Follows, from another pathway: secretion of WNT ligands

Participating genes (2): FZD4, WNT5A

Pathway: WNT5A-dependent internalization of FZD4
Reactome R-GGA-5099900

Parent pathway: PCP/CE pathway

Evidence (PubMed): 20947020, 17199046, 12958364